Carbohydrate-active enzymes of one genome, by CAZy family (locus or protein name [GenBank protein]).
Glycoside Hydrolases (GH) in 33 proteins; GlycosylTransferases (GT) in 34 proteins; Polysaccharide Lyases (PL) in 5 proteins; Carbohydrate Esterases (CE) in 3 proteins; Auxiliary Activitys (AA) in 2 proteins; Carbohydrate-Binding Modules (CBM) in 10 proteins

GH3
  EPZ47_09525 [QBZ88944.1]
  EPZ47_07040 (BglX) [QBZ88471.1]
GH13
  EPZ47_10315 [QBZ89093.1]
  EPZ47_10320 (TreS) [QBZ89094.1]
  EPZ47_13330 [QBZ89658.1]
GH15
  EPZ47_19845 [QBZ90862.1]
GH18+CBM12
  EPZ47_11535 [QBZ89314.1]
GH19
  EPZ47_06140 [QBZ92767.1]
  EPZ47_21225 [QBZ91120.1]
GH23
  EPZ47_09460 [QBZ88931.1]
  EPZ47_08660 [QBZ88778.1]
  EPZ47_24105 (MltF) [QBZ91653.1]
GH23+CBM50+CBM50
  EPZ47_12585 [QBZ89513.1]
GH31
  EPZ47_26605 [QBZ92115.1]
GH32
  EPZ47_15575 [QBZ90078.1]
GH37
  EPZ47_17195 (TreA) [QBZ90375.1]
GH68
  EPZ47_26275 [QBZ92050.1]
  EPZ47_15010 [QBZ89975.1]
GH73
  EPZ47_07940 (FlgJ) [QBZ88639.1]
GH77
  EPZ47_13335 (MalQ) [QBZ89659.1]
GH88
  EPZ47_16015 [QBZ90154.1]
GH102
  EPZ47_27810 [QBZ92334.1]
GH103
  EPZ47_26100 (MltB) [QBZ92015.1]
  EPZ47_26060 [QBZ92008.1]
GH186
  EPZ47_01835 [QBZ87499.1]
  EPZ47_05480 [QBZ88173.1]
GHnc
  EPZ47_22110 [QBZ91278.1]
  EPZ47_20480 (MltG) [QBZ90978.1]
  EPZ47_26095 [QBZ92014.1]
GT1
  EPZ47_16335 [QBZ90213.1]
GT2
  EPZ47_01840 (MdoH) [QBZ87500.1]
  EPZ47_00715 (PgaC) [QBZ87290.1]
  EPZ47_02450 [QBZ87617.1]
  EPZ47_08430 [QBZ88735.1]
  EPZ47_02255 [QBZ87579.1]
  EPZ47_24335 [QBZ91695.1]
  EPZ47_14460 [QBZ89876.1]
  EPZ47_19190 [QBZ90750.1]
  EPZ47_19185 [QBZ90749.1]
GT4
  EPZ47_02420 [QBZ87611.1]
  EPZ47_08550 [QBZ88758.1]
  EPZ47_04640 [QBZ88015.1]
  EPZ47_23625 [QBZ91561.1]
  EPZ47_24970 [QBZ91813.1]
  EPZ47_19175 [QBZ90747.1]
GT5
  EPZ47_13345 (GlgA) [QBZ89661.1]
GT9
  EPZ47_02410 (WaaF) [QBZ87609.1]
  EPZ47_02415 (WaaC) [QBZ87610.1]
GT19
  EPZ47_05825 [QBZ88241.1]
GT28
  EPZ47_24490 (MurG) [QBZ91724.1]
GT30
  EPZ47_02525 [QBZ87631.1]
GT35
  EPZ47_01710 [QBZ87476.1]
GT44
  EPZ47_03135 [QBZ87743.1]
GT51
  EPZ47_02030 [QBZ87538.1]
  EPZ47_28105 [QBZ92389.1]
  EPZ47_25150 (MrcB) [QBZ91841.1]
GT104
  EPZ47_08750 (EarP) [QBZ88796.1]
GT119
  EPZ47_24495 (FtsW) [QBZ91725.1]
  EPZ47_26105 (RodA) [QBZ92016.1]
GT121
  EPZ47_02470 [QBZ87621.1]
  EPZ47_19180 [QBZ90748.1]
GTnc
  EPZ47_24975 [QBZ91814.1]
  EPZ47_13645 [QBZ89719.1]
PL5
  EPZ47_24365 [QBZ92882.1]
PL7
  EPZ47_27720 [QBZ92317.1]
  EPZ47_27725 [QBZ92318.1]
  EPZ47_27715 [QBZ92316.1]
  EPZ47_17985 [QBZ90526.1]
CE4
  EPZ47_21490 (PuuE) [QBZ91167.1]
CE4+GH153
  EPZ47_00710 (PgaB) [QBZ87289.1]
CE11
  EPZ47_24460 [QBZ91718.1]
AA10
  EPZ47_11530 [QBZ89313.1]
AA10+CBM73
  EPZ47_02100 (GbpA) [QBZ87549.1]
CBM48+GH13
  EPZ47_10325 (GlgB) [QBZ89095.1]
  EPZ47_13320 (GlgX) [QBZ89656.1]
  EPZ47_13340 (TreZ) [QBZ89660.1]
CBM50
  EPZ47_05910 [QBZ88258.1]
  EPZ47_02690 [QBZ87662.1]
  EPZ47_00360 [QBZ87229.1]
  EPZ47_01370 (LysM) [QBZ87412.1]

Together, these records describe Pseudomonas viciae 11K1.